Propanoate degradation in Spiribacter salinus M19-40

Class: Organic acid metabolism. Proteins placed by automatic annotation (unreviewed entries).

Member: aconitate hydratase (EC 4.2.1.3); 2-methylcitrate dehydratase (EC 4.2.1.79). Genes: prpD (SPISAL_00395, R4V540)
  citrate = D-threo-isocitrate [RHEA:10336]
  (2S,3S)-2-methylcitrate = 2-methyl-cis-aconitate + H2O [RHEA:17725]
